AGORA2 Selenomonas sp F0473: Glycine, serine, alanine, and threonine metabolism
Organism: Selenomonas sp F0473
12 reactions and 18 genes.

reaction | equation | compartment | EC | gene rule | PMID
ASPKi: aspartate kinase, irreversible | L-aspartate + ATP => 4-Phospho-L-aspartate + ADP | cytosol | - | HMPREF9161_RS01775 | -
ASAD: aspartate-semialdehyde dehydrogenase | L-Aspartate 4-semialdehyde + NADP+ + phosphate <=> 4-Phospho-L-aspartate + H+ + NADPH | cytosol | 1.2.1.11 | HMPREF9161_RS03410 | -
GHMT2r: Glycine Hydroxymethyltransferase, Reversible | L-serine + 5,6,7,8-Tetrahydrofolate <=> Glycine + H2O + 5,10-Methylenetetrahydrofolate | cytosol | 2.1.2.1 | HMPREF9161_RS05775 or HMPREF9161_RS02370 or HMPREF9161_RS05705 | -
HSDx: homoserine dehydrogenase (NADH) | L-homoserine + NAD+ <=> L-Aspartate 4-semialdehyde + H+ + NADH | cytosol | 1.1.1.3 | HMPREF9161_RS01905 or HMPREF9161_RS03690 | -
HSDy: homoserine dehydrogenase (NADPH) | L-homoserine + NADP+ <=> L-Aspartate 4-semialdehyde + H+ + NADPH | cytosol | 1.1.1.3 | HMPREF9161_RS03690 or HMPREF9161_RS01905 | -
HSK: homoserine kinase | ATP + L-homoserine => ADP + H+ + O-phosphonato-L-homoserine(2-) | cytosol | 2.7.1.39 | HMPREF9161_RS01900 | -
THRS: Threonine Synthase | H2O + O-phosphonato-L-homoserine(2-) => phosphate + L-threonine | cytosol | 4.2.3.1 | HMPREF9161_RS03430 | -
THRAi: Threonine aldolase | L-threonine => Acetaldehyde + Glycine | cytosol | - | HMPREF9161_RS06415 | -
THRD_L: L-Threonine Deaminase | L-threonine => 2-Oxobutanoate + Ammonium | cytosol | 4.3.1.19 | HMPREF9161_RS09570 | -
PGCDr: 3-Phospho-D-glycerateNAD+ 2-oxidoreductase | 3-Phospho-D-glycerate + NAD+ <=> 3-phosphonatooxypyruvate(3-) + H+ + NADH | cytosol | 1.1.1.95 | HMPREF9161_RS03505 or HMPREF9161_RS06250 or HMPREF9161_RS01620 or HMPREF9161_RS00500 or HMPREF9161_RS06275 | -
PSERT: Phosphoserine Transaminase | 3-phosphonatooxypyruvate(3-) + L-glutamate => 2-Oxoglutarate + O-Phospho-L-serine | cytosol | 2.6.1.52 | HMPREF9161_RS05480 | -
SERD_D: d_Serine deaminase | D-serine => Ammonium + Pyruvate | cytosol | 4.3.1.18 | HMPREF9161_RS06165 | -

Genes: HMPREF9161_RS03410, HMPREF9161_RS01775, HMPREF9161_RS05775, HMPREF9161_RS02370, HMPREF9161_RS05705, HMPREF9161_RS01905, HMPREF9161_RS03690, HMPREF9161_RS01900, HMPREF9161_RS03505, HMPREF9161_RS06250, HMPREF9161_RS01620, HMPREF9161_RS00500, HMPREF9161_RS06275, HMPREF9161_RS05480, HMPREF9161_RS06165, HMPREF9161_RS06415, HMPREF9161_RS09570, HMPREF9161_RS03430